# Solute transport > carrier-mediated transport > plastidial nitrite transporter (NITR2)

Organism: Anthoceros agrestis
Source: MapMan bin assignment (PLAZA 5.0)

Genes assigned to this bin (1):
- AagrBONN_evm.TU.Sc2ySwM_228.2536

Identifier: 24.2.23
Parent bin: Solute transport > carrier-mediated transport
